One subsystem of EMBL GEMs Methylomarinum vadi IT 4, a genome-scale metabolic model of Methylomarinum vadi IT 4: 109 reactions and 41 genes.
The model file names no subsystems; reactions are grouped by the subsystem or pathway that their identifiers have in BiGG, VMH, KEGG or MetaCyc, so a group may be only a fragment of its pathway.

- Acetoacetyl-ACP + H+ + NADPH <=> (3R)-3-Hydroxyacyl-[acyl-carrier protein] + NADP+ in the cytosol. 3-oxoacyl-[acyl-carrier-protein] reductase (n-C4:0) (EC 1.1.1.100), encoded by WP_031433360.1 or WP_031433442.1 or WP_031433519.1 or WP_031434513.1.
- (3R)-3-Hydroxyacyl-[acyl-carrier protein] => But-2-enoyl-[acyl-carrier protein] + H2O in the cytosol. 3-hydroxyacyl-[acyl-carrier-protein] dehydratase (n-C4:0) (EC 4.2.1.58), encoded by WP_031432764.1 or WP_031433276.1.
- But-2-enoyl-[acyl-carrier protein] + H+ + NADH => Butyryl-ACP (n-C4:0ACP) + NAD+ in the cytosol. Enoyl-[acyl-carrier-protein] reductase (NADH) (n-C4:0) (EC 2.3.1.-), encoded by WP_031433710.1.
- Butyryl-ACP (n-C4:0ACP) + H+ + Malonyl-[acyl-carrier protein] => 3-Oxohexanoyl-[acyl-carrier protein] + Acyl carrier protein + CO2 in the cytosol. 3-oxoacyl-[acyl-carrier-protein] synthase (n-C6:0) (EC 2.3.1.86), encoded by WP_031432763.1 or WP_031433440.1 or WP_031434677.1 or WP_084191057.1.
- 3-Oxohexanoyl-[acyl-carrier protein] + H+ + NADPH <=> (R)-3-Hydroxyhexanoyl-[acyl-carrier protein] + NADP+ in the cytosol. 3-oxoacyl-[acyl-carrier-protein] reductase (n-C6:0) (EC 2.3.1.86), encoded by WP_031433360.1 or WP_031433442.1 or WP_031433519.1 or WP_031434513.1.
- (R)-3-Hydroxyhexanoyl-[acyl-carrier protein] => H2O + Trans-Hex-2-enoyl-[acyl-carrier protein] in the cytosol. 3-hydroxyacyl-[acyl-carrier-protein] dehydratase (n-C6:0) (EC 4.2.1.59), encoded by WP_031432764.1 or WP_031433276.1.
- H+ + NADH + Trans-Hex-2-enoyl-[acyl-carrier protein] => Hexanoyl-ACP (n-C6:0ACP) + NAD+ in the cytosol. Enoyl-[acyl-carrier-protein] reductase (NADH) (n-C6:0) (EC 2.3.1.-), encoded by WP_031433710.1.
- H+ + Hexanoyl-ACP (n-C6:0ACP) + Malonyl-[acyl-carrier protein] => 3-Oxooctanoyl-[acyl-carrier protein] + Acyl carrier protein + CO2 in the cytosol. 3-oxoacyl-[acyl-carrier-protein] synthase (n-C8:0) (EC 2.3.1.86), encoded by WP_031432763.1 or WP_031433440.1 or WP_031434677.1 or WP_084191057.1.
- 3-Oxooctanoyl-[acyl-carrier protein] + H+ + NADPH <=> (R)-3-Hydroxyoctanoyl-[acyl-carrier protein] + NADP+ in the cytosol. 3-oxoacyl-[acyl-carrier-protein] reductase (n-C8:0) (EC 2.3.1.86), encoded by WP_031433360.1 or WP_031433442.1 or WP_031433519.1 or WP_031434513.1.
- (R)-3-Hydroxyoctanoyl-[acyl-carrier protein] => H2O + Trans-Oct-2-enoyl-[acyl-carrier protein] in the cytosol. 3-hydroxyacyl-[acyl-carrier-protein] dehydratase (n-C8:0) (EC 4.2.1.59), encoded by WP_031432764.1 or WP_031433276.1.
- H+ + NADH + Trans-Oct-2-enoyl-[acyl-carrier protein] => NAD+ + Octanoyl-ACP (n-C8:0ACP) in the cytosol. Enoyl-[acyl-carrier-protein] reductase (NADH) (n-C8:0) (EC 2.3.1.-), encoded by WP_031433710.1.
- H+ + Malonyl-[acyl-carrier protein] + Octanoyl-ACP (n-C8:0ACP) => 3-Oxodecanoyl-[acyl-carrier protein] + Acyl carrier protein + CO2 in the cytosol. 3-oxoacyl-[acyl-carrier-protein] synthase (n-C10:0) (EC 2.3.1.86), encoded by WP_031432763.1 or WP_031433440.1 or WP_031434677.1 or WP_084191057.1.
- 3-Oxodecanoyl-[acyl-carrier protein] + H+ + NADPH <=> (R)-3-Hydroxydecanoyl-[acyl-carrier protein] + NADP+ in the cytosol. 3-oxoacyl-[acyl-carrier-protein] reductase (n-C10:0) (EC 2.3.1.86), encoded by WP_031433360.1 or WP_031433442.1 or WP_031433519.1 or WP_031434513.1.
- (R)-3-Hydroxydecanoyl-[acyl-carrier protein] => H2O + Trans-Dec-2-enoyl-[acyl-carrier protein] in the cytosol. 3-hydroxyacyl-[acyl-carrier-protein] dehydratase (n-C10:0) (EC 4.2.1.59), encoded by WP_031432764.1 or WP_031433276.1.
- H+ + NADH + Trans-Dec-2-enoyl-[acyl-carrier protein] => Decanoyl-ACP (n-C10:0ACP) + NAD+ in the cytosol. Enoyl-[acyl-carrier-protein] reductase (NADH) (n-C10:0) (EC 2.3.1.-), encoded by WP_031433710.1.
- Decanoyl-ACP (n-C10:0ACP) + H+ + Malonyl-[acyl-carrier protein] => 3-Oxododecanoyl-[acyl-carrier protein] + Acyl carrier protein + CO2 in the cytosol. 3-oxoacyl-[acyl-carrier-protein] synthase (n-C12:0) (EC 2.3.1.86), encoded by WP_031432763.1 or WP_031433440.1 or WP_031434677.1 or WP_084191057.1.
- 3-Oxododecanoyl-[acyl-carrier protein] + H+ + NADPH <=> (R)-3-Hydroxydodecanoyl-[acyl-carrier protein] + NADP+ in the cytosol. 3-oxoacyl-[acyl-carrier-protein] reductase (n-C12:0) (EC 2.3.1.86), encoded by WP_031433360.1 or WP_031433442.1 or WP_031433519.1 or WP_031434513.1.
- (R)-3-Hydroxydodecanoyl-[acyl-carrier protein] => H2O + Trans-Dodec-2-enoyl-[acyl-carrier protein] in the cytosol. 3-hydroxyacyl-[acyl-carrier-protein] dehydratase (n-C12:0) (EC 4.2.1.59), encoded by WP_031432764.1 or WP_031433276.1.
- H+ + NADH + Trans-Dodec-2-enoyl-[acyl-carrier protein] => Dodecanoyl-ACP (n-C12:0ACP) + NAD+ in the cytosol. Enoyl-[acyl-carrier-protein] reductase (NADH) (n-C12:0) (EC 2.3.1.-), encoded by WP_031433710.1.
- Dodecanoyl-ACP (n-C12:0ACP) + H+ + Malonyl-[acyl-carrier protein] => 3-Oxotetradecanoyl-[acyl-carrier protein] + Acyl carrier protein + CO2 in the cytosol. 3-oxoacyl-[acyl-carrier-protein] synthase (n-C14:0) (EC 2.3.1.86), encoded by WP_031432763.1 or WP_031433440.1 or WP_031434677.1 or WP_084191057.1.
- 3-Oxotetradecanoyl-[acyl-carrier protein] + H+ + NADPH <=> (R)-3-Hydroxytetradecanoyl-[acyl-carrier protein] + NADP+ in the cytosol. 3-oxoacyl-[acyl-carrier-protein] reductase (n-C14:0) (EC 2.3.1.86), encoded by WP_031433360.1 or WP_031433442.1 or WP_031433519.1 or WP_031434513.1.
- (R)-3-Hydroxytetradecanoyl-[acyl-carrier protein] => H2O + Trans-Tetradec-2-enoyl-[acyl-carrier protein] in the cytosol. 3-hydroxyacyl-[acyl-carrier-protein] dehydratase (n-C14:0) (EC 4.2.1.59), encoded by WP_031432764.1 or WP_031433276.1.
- H+ + NADH + Trans-Tetradec-2-enoyl-[acyl-carrier protein] => Myristoyl-ACP (n-C14:0ACP) + NAD+ in the cytosol. Enoyl-[acyl-carrier-protein] reductase (NADH) (n-C14:0) (EC 2.3.1.-), encoded by WP_031433710.1.
- H+ + Malonyl-[acyl-carrier protein] + Myristoyl-ACP (n-C14:0ACP) => 3-Oxohexadecanoyl-[acyl-carrier protein] + Acyl carrier protein + CO2 in the cytosol. 3-oxoacyl-[acyl-carrier-protein] synthase (n-C16:0) (EC 2.3.1.86), encoded by WP_031432763.1 or WP_031433440.1 or WP_031434677.1 or WP_084191057.1.
- 3-Oxohexadecanoyl-[acyl-carrier protein] + H+ + NADPH <=> R-3-hydroxypalmitoyl-[acyl-carrier protein] + NADP+ in the cytosol. 3-oxoacyl-[acyl-carrier-protein] reductase (n-C16:0) (EC 2.3.1.86), encoded by WP_031433360.1 or WP_031433442.1 or WP_031433519.1 or WP_031434513.1.
- R-3-hydroxypalmitoyl-[acyl-carrier protein] => H2O + Trans-Hexadec-2-enoyl-[acyl-carrier protein] in the cytosol. 3-hydroxyacyl-[acyl-carrier-protein] dehydratase (n-C16:0) (EC 4.2.1.59), encoded by WP_031432764.1 or WP_031433276.1.
- H+ + NADH + Trans-Hexadec-2-enoyl-[acyl-carrier protein] => NAD+ + Palmitoyl-ACP (n-C16:0ACP) in the cytosol. Enoyl-[acyl-carrier-protein] reductase (NADH) (n-C16:0) (EC 1.3.1.9), encoded by WP_031433710.1.
- H+ + Malonyl-[acyl-carrier protein] + Palmitoyl-ACP (n-C16:0ACP) => 3-Oxooctadecanoyl-[acyl-carrier protein] + Acyl carrier protein + CO2 in the cytosol. 3-oxoacyl-[acyl-carrier-protein] synthase (n-C18:0) (EC 2.3.1.41), encoded by WP_031432763.1 or WP_031433440.1 or WP_031434677.1 or WP_084191057.1.
- 3-Oxooctadecanoyl-[acyl-carrier protein] + H+ + NADPH <=> (R)-3-Hydroxyoctadecanoyl-[acyl-carrier protein] + NADP+ in the cytosol. 3-oxoacyl-[acyl-carrier-protein] reductase (n-C18:0) (EC 1.1.1.100), encoded by WP_031433360.1 or WP_031433442.1 or WP_031433519.1 or WP_031434513.1.
- (R)-3-Hydroxyoctadecanoyl-[acyl-carrier protein] => H2O + Trans-octadec-2-enoyl-[acyl-carrier protein] in the cytosol. 3-hydroxyacyl-[acyl-carrier-protein] dehydratase (n-C18:0) (EC 4.2.1.61), encoded by WP_031432764.1 or WP_031433276.1.
- H+ + NADH + Trans-octadec-2-enoyl-[acyl-carrier protein] => NAD+ + Octadecanoyl-ACP (n-C18:0ACP) in the cytosol. Enoyl-[acyl-carrier-protein] reductase (NADH) (n-C18:0) (EC 1.3.1.9), encoded by WP_031433710.1.
- H+ + NADPH + Trans-octadec-2-enoyl-[acyl-carrier protein] => NADP+ + Octadecanoyl-ACP (n-C18:0ACP) in the cytosol. Enoyl-[acyl-carrier-protein] reductase (NADPH) (n-C18:0) (EC 1.3.1.10), encoded by WP_031433710.1.
- Acyl carrier protein + ATP + Tetradecanoate (n-C14:0) => AMP + Myristoyl-ACP (n-C14:0ACP) + Diphosphate in the cytosol. Acyl-[acyl-carrier-protein] synthetase (n-C14:0) (EC 6.2.1.20), no gene assigned.
- Acyl carrier protein + ATP + Hexadecanoate (n-C16:0) => AMP + Palmitoyl-ACP (n-C16:0ACP) + Diphosphate in the cytosol. Acyl-[acyl-carrier-protein] synthetase  (n-C16:0) (EC 6.2.1.20), no gene assigned.
- Acyl carrier protein + ATP + Hexadecenoate (n-C16:1) => AMP + Cis-hexadec-9-enoyl-[acyl-carrier protein] (n-C16:1) + Diphosphate in the cytosol. Acyl-[acyl-carrier-protein] synthetase  (n-C16:1), no gene assigned.
- H+ + Cis-hexadec-9-enoyl-[acyl-carrier protein] (n-C16:1) + Malonyl-[acyl-carrier protein] => 3-oxo-cis-vacc-11-enoyl-[acyl-carrier protein] + Acyl carrier protein + CO2 in the cytosol. 3-oxoacyl-[acyl-carrier-protein] synthase (n-C18:1) (EC 2.3.1.179), encoded by WP_031432763.1 or WP_031433440.1 or WP_031434677.1 or WP_084191057.1.
- 3-oxo-cis-vacc-11-enoyl-[acyl-carrier protein] + H+ + NADPH => (R)-3-hydroxy-cis-vacc-11-enoyl-[acyl-carrier protein] + NADP+ in the cytosol. 3-oxoacyl-[acyl-carrier-protein] reductase (n-C18:1) (EC 1.1.1.100), encoded by WP_031433360.1 or WP_031433442.1 or WP_031433519.1 or WP_031434513.1.
- (R)-3-hydroxy-cis-vacc-11-enoyl-[acyl-carrier protein] => H2O + Trans-3-cis-11-vacceoyl-[acyl-carrier protein] in the cytosol. 3-hydroxyacyl-[acyl-carrier-protein] dehydratase (n-C18:1) (EC 4.2.1.61), encoded by WP_031432764.1 or WP_031433276.1.
- H+ + NADH + Trans-3-cis-11-vacceoyl-[acyl-carrier protein] => NAD+ + Cis-octadec-11-enoyl-[acyl-carrier protein] (n-C18:1) in the cytosol. Enoyl-[acyl-carrier-protein] reductase (NADH) (n-C18:1) (EC 1.3.1.9), encoded by WP_031433710.1.
- H+ + NADPH + Trans-3-cis-11-vacceoyl-[acyl-carrier protein] => NADP+ + Cis-octadec-11-enoyl-[acyl-carrier protein] (n-C18:1) in the cytosol. Enoyl-[acyl-carrier-protein] reductase (NADPH) (n-C18:1) (EC 1.3.1.10), encoded by WP_031433710.1.
- Acyl carrier protein + ATP + Octadecenoate (n-C18:1) => AMP + Cis-octadec-11-enoyl-[acyl-carrier protein] (n-C18:1) + Diphosphate in the cytosol. Acyl-[acyl-carrier-protein] synthetase  (n-C18:1), no gene assigned.
- Acyl carrier protein + ATP + Octadecanoate (n-C18:0) => AMP + Octadecanoyl-ACP (n-C18:0ACP) + Diphosphate in the cytosol. Acyl-[acyl-carrier-protein] synthetase  (n-C18:0) (EC 6.2.1.20), no gene assigned.
- Acyl carrier protein + ATP + Dodecanoate (n-C12:0) => AMP + Dodecanoyl-ACP (n-C12:0ACP) + Diphosphate in the cytosol. Acyl-[acyl-carrier-protein] synthetase  (n-C12:0) (EC 6.2.1.), no gene assigned.
- H+ + NADPH + Trans-Hexadec-2-enoyl-[acyl-carrier protein] => NADP+ + Palmitoyl-ACP (n-C16:0ACP) in the cytosol. Enoyl-[acyl-carrier-protein] reductase (NADPH) (n-C16:0) (EC 1.3.1.10), encoded by WP_031433710.1.
- H+ + NADPH + Trans-Tetradec-2-enoyl-[acyl-carrier protein] => Myristoyl-ACP (n-C14:0ACP) + NADP+ in the cytosol. Enoyl-[acyl-carrier-protein] reductase (NADPH) (n-C14:0) (EC 2.3.1.86), encoded by WP_031433710.1.
- H+ + NADPH + Trans-Dodec-2-enoyl-[acyl-carrier protein] => Dodecanoyl-ACP (n-C12:0ACP) + NADP+ in the cytosol. Enoyl-[acyl-carrier-protein] reductase (NADPH) (n-C12:0) (EC 2.3.1.86), encoded by WP_031433710.1.
- H+ + NADPH + Trans-Dec-2-enoyl-[acyl-carrier protein] => Decanoyl-ACP (n-C10:0ACP) + NADP+ in the cytosol. Enoyl-[acyl-carrier-protein] reductase (NADPH) (n-C10:0) (EC 2.3.1.86), encoded by WP_031433710.1.
- Trans-Dec-2-enoyl-[acyl-carrier protein] <=> Cis-dec-3-enoyl-[acyl-carrier protein] (n-C10:1) in the cytosol. Trans-2-decenoyl-ACP isomerase, encoded by WP_031432764.1.
- Cis-dec-3-enoyl-[acyl-carrier protein] (n-C10:1) + H+ + Malonyl-[acyl-carrier protein] => 3-oxo-cis-dodec-5-enoyl-[acyl-carrier protein] + Acyl carrier protein + CO2 in the cytosol. 3-oxoacyl-[acyl-carrier-protein] synthase (n-C12:1) (EC 2.3.1.41), encoded by WP_031432763.1 or WP_031434677.1 or WP_084191057.1.
- 3-oxo-cis-dodec-5-enoyl-[acyl-carrier protein] + H+ + NADPH => (R)-3-hydroxy-cis-dodec-5-enoyl-[acyl-carrier protein] + NADP+ in the cytosol. 3-oxoacyl-[acyl-carrier-protein] reductase (n-C12:1) (EC 1.1.1.100), encoded by WP_031433360.1 or WP_031433442.1 or WP_031433519.1 or WP_031434513.1.
- (R)-3-hydroxy-cis-dodec-5-enoyl-[acyl-carrier protein] => H2O + Trans-3-cis-5-dodecenoyl-[acyl-carrier protein] in the cytosol. 3-hydroxyacyl-[acyl-carrier-protein] dehydratase (n-C12:1) (EC 4.2.1.61), encoded by WP_031432764.1 or WP_031433276.1.
- H+ + NADH + Trans-3-cis-5-dodecenoyl-[acyl-carrier protein] => Cis-dodec-5-enoyl-[acyl-carrier protein] (n-C12:1) + NAD+ in the cytosol. Enoyl-[acyl-carrier-protein] reductase (NADH) (n-C12:1) (EC 1.3.1.9), encoded by WP_031433710.1.
- Cis-dodec-5-enoyl-[acyl-carrier protein] (n-C12:1) + H+ + Malonyl-[acyl-carrier protein] => 3-oxo-cis-myristol-7-eoyl-[acyl-carrier protein] + Acyl carrier protein + CO2 in the cytosol. 3-oxoacyl-[acyl-carrier-protein] synthase (n-C14:1) (EC 2.3.1.41), encoded by WP_031432763.1 or WP_031434677.1 or WP_084191057.1.
- 3-oxo-cis-myristol-7-eoyl-[acyl-carrier protein] + H+ + NADPH => (R)-3-hydroxy-cis-myristol-7-eoyl-[acyl-carrier protein] + NADP+ in the cytosol. 3-oxoacyl-[acyl-carrier-protein] reductase (n-C14:1) (EC 1.1.1.100), encoded by WP_031433360.1 or WP_031433442.1 or WP_031433519.1 or WP_031434513.1.
- (R)-3-hydroxy-cis-myristol-7-eoyl-[acyl-carrier protein] => H2O + Trans-3-cis-7-myristoleoyl-[acyl-carrier protein] in the cytosol. 3-hydroxyacyl-[acyl-carrier-protein] dehydratase (n-C14:1) (EC 4.2.1.61), encoded by WP_031432764.1 or WP_031433276.1.
- H+ + NADH + Trans-3-cis-7-myristoleoyl-[acyl-carrier protein] => NAD+ + Cis-tetradec-7-enoyl-[acyl-carrier protein] (n-C14:1) in the cytosol. Enoyl-[acyl-carrier-protein] reductase (NADH) (n-C14:1) (EC 1.3.1.9), encoded by WP_031433710.1.
- H+ + Malonyl-[acyl-carrier protein] + Cis-tetradec-7-enoyl-[acyl-carrier protein] (n-C14:1) => 3-oxo-cis-palm-9-eoyl-[acyl-carrier protein] + Acyl carrier protein + CO2 in the cytosol. 3-oxoacyl-[acyl-carrier-protein] synthase (n-C16:1) (EC 2.3.1.41), encoded by WP_031432763.1 or WP_031434677.1 or WP_084191057.1.
- 3-oxo-cis-palm-9-eoyl-[acyl-carrier protein] + H+ + NADPH => (R)-3-hydroxy-cis-palm-9-eoyl-[acyl-carrier protein] + NADP+ in the cytosol. 3-oxoacyl-[acyl-carrier-protein] reductase (n-C16:1) (EC 1.1.1.100), encoded by WP_031433360.1 or WP_031433442.1 or WP_031433519.1 or WP_031434513.1.
- (R)-3-hydroxy-cis-palm-9-eoyl-[acyl-carrier protein] => H2O + Trans-3-cis-9-palmitoleoyl-[acyl-carrier protein] in the cytosol. 3-hydroxyacyl-[acyl-carrier-protein] dehydratase (n-C16:1) (EC 4.2.1.61), encoded by WP_031432764.1 or WP_031433276.1.
- H+ + NADH + Trans-3-cis-9-palmitoleoyl-[acyl-carrier protein] => Cis-hexadec-9-enoyl-[acyl-carrier protein] (n-C16:1) + NAD+ in the cytosol. Enoyl-[acyl-carrier-protein] reductase (NADH) (n-C16:1) (EC 1.3.1.9), encoded by WP_031433710.1.
- H+ + NADPH + Trans-3-cis-9-palmitoleoyl-[acyl-carrier protein] => Cis-hexadec-9-enoyl-[acyl-carrier protein] (n-C16:1) + NADP+ in the cytosol. Enoyl-[acyl-carrier-protein] reductase (NADPH) (n-C16:1) (EC 1.3.1.10), encoded by WP_031433710.1.
- H+ + NADPH + Trans-3-cis-7-myristoleoyl-[acyl-carrier protein] => NADP+ + Cis-tetradec-7-enoyl-[acyl-carrier protein] (n-C14:1) in the cytosol. Enoyl-[acyl-carrier-protein] reductase (NADPH) (n-C14:1) (EC 1.3.1.10), encoded by WP_031433710.1.
- H+ + NADPH + Trans-3-cis-5-dodecenoyl-[acyl-carrier protein] => Cis-dodec-5-enoyl-[acyl-carrier protein] (n-C12:1) + NADP+ in the cytosol. Enoyl-[acyl-carrier-protein] reductase (NADPH) (n-C12:1) (EC 1.3.1.10), encoded by WP_031433710.1.
- H+ + NADPH + Trans-Oct-2-enoyl-[acyl-carrier protein] => NADP+ + Octanoyl-ACP (n-C8:0ACP) in the cytosol. Enoyl-[acyl-carrier-protein] reductase (NADPH) (n-C8:0) (EC 2.3.1.86), encoded by WP_031433710.1.
- H+ + NADPH + Trans-Hex-2-enoyl-[acyl-carrier protein] => Hexanoyl-ACP (n-C6:0ACP) + NADP+ in the cytosol. Enoyl-[acyl-carrier-protein] reductase (NADPH) (n-C6:0) (EC 2.3.1.86), encoded by WP_031433710.1.
- But-2-enoyl-[acyl-carrier protein] + H+ + NADPH => Butyryl-ACP (n-C4:0ACP) + NADP+ in the cytosol. Enoyl-[acyl-carrier-protein] reductase (NADPH) (n-C4:0) (EC 2.3.1.86), encoded by WP_031433710.1.
- 2 D-Alanine + ATP <=> ADP + D-Alanyl-D-alanine + H+ + Phosphate in the cytosol. D-alanine-D-alanine ligase (reversible) (EC 6.3.2.4), encoded by WP_031433875.1 or WP_031435254.1.
- D-Alanyl-D-alanine + ATP + UDP-N-acetylmuramoyl-L-alanyl-D-gamma-glutamyl-meso-2,6-diaminopimelate => ADP + H+ + Phosphate + UDP-N-acetylmuramoyl-L-alanyl-D-glutamyl-meso-2,6-diaminopimeloyl-D-alanyl-D-alanine in the cytosol. UDP-N-acetylmuramoyl-L-alanyl-D-glutamyl-meso-2,6-diaminopimeloyl-D-alanyl-D-alanine synthetase (EC 6.3.2.10), encoded by WP_031433882.1.
- Undecaprenyl phosphate + UDP-N-acetylmuramoyl-L-alanyl-D-glutamyl-meso-2,6-diaminopimeloyl-D-alanyl-D-alanine => Undecaprenyl-diphospho-N-acetylmuramoyl-L-alanyl-D-glutamyl-meso-2,6-diaminopimeloyl-D-alanyl-D-alanine + UMP in the cytosol. Phospho-N-acetylmuramoyl-pentapeptide-transferase (meso-2,6-diaminopimelate) (EC 2.7.8.13), encoded by WP_031433881.1.
- UDP-N-acetyl-D-glucosamine + Undecaprenyl-diphospho-N-acetylmuramoyl-L-alanyl-D-glutamyl-meso-2,6-diaminopimeloyl-D-alanyl-D-alanine => H+ + Undecaprenyl-diphospho-N-acetylmuramoyl-(N-acetylglucosamine)-L-ala-D-glu-meso-2,6-diaminopimeloyl-D-ala-D-ala + UDP in the cytosol. UDP-N-acetylglucosamine-N-acetylmuramyl-(pentapeptide)pyrophosphoryl-undecaprenol N-acetylglucosamine transferase (EC 2.4.1.227), encoded by WP_031433878.1.
- ATP [cytosol] + CoA [cytosol] + Decanoate (n-C10:0) [periplasm] + H+ [periplasm] => AMP [cytosol] + Decanoyl-CoA (n-C10:0CoA) [cytosol] + H+ [cytosol] + Diphosphate [cytosol]. Fatty-acid-CoA ligase (decanoate transport via vectoral Co-A coupling), encoded by WP_031433422.1.
- ATP [cytosol] + CoA [cytosol] + Dodecanoate (n-C12:0) [periplasm] + H+ [periplasm] => AMP [cytosol] + Dodecanoyl-CoA (n-C12:0CoA) [cytosol] + H+ [cytosol] + Diphosphate [cytosol]. Fatty-acid-CoA ligase (dodecanoate transport via vectoral Co-A coupling), encoded by WP_031433422.1.
- ATP [cytosol] + CoA [cytosol] + H+ [periplasm] + Tetradecanoate (n-C14:0) [periplasm] => AMP [cytosol] + H+ [cytosol] + Diphosphate [cytosol] + Tetradecanoyl-CoA (n-C14:0CoA) [cytosol]. Fatty-acid-CoA ligase (tetradecanoate transport via vectoral Co-A coupling), encoded by WP_031433422.1.
- H2O + Tetradecanoyl-CoA (n-C14:0CoA) => CoA + H+ + Tetradecanoate (n-C14:0) in the cytosol. Fatty-acid-CoA thioesterase (tetradecanoate) (EC 3.1.2.2), encoded by WP_031432930.1.
- ATP [cytosol] + CoA [cytosol] + H+ [periplasm] + Tetradecenoate (n-C14:1) [periplasm] => AMP [cytosol] + H+ [cytosol] + Diphosphate [cytosol] + Tetradecenoyl-CoA (n-C14:1CoA) [cytosol]. Fatty-acid-CoA ligase (tetradecenoate transport via vectoral Co-A coupling), encoded by WP_031433422.1.
- ATP [cytosol] + CoA [cytosol] + H+ [periplasm] + Hexadecanoate (n-C16:0) [periplasm] => AMP [cytosol] + H+ [cytosol] + Palmitoyl-CoA (n-C16:0CoA) [cytosol] + Diphosphate [cytosol]. Fatty-acid-CoA ligase (hexadecanoate transport via vectoral Co-A coupling), encoded by WP_031433422.1.
- H2O + Palmitoyl-CoA (n-C16:0CoA) => CoA + H+ + Hexadecanoate (n-C16:0) in the cytosol. Fatty-acid-CoA thioesterase (hexadecanoate) (EC 3.1.2.22), encoded by WP_031432930.1.
- ATP [cytosol] + CoA [cytosol] + H+ [periplasm] + Hexadecenoate (n-C16:1) [periplasm] => AMP [cytosol] + H+ [cytosol] + Hexadecenoyl-CoA (n-C16:1CoA) [cytosol] + Diphosphate [cytosol]. Fatty-acid-CoA ligase (hexadecenoate transport via vectoral Co-A coupling), encoded by WP_031433422.1.
- H2O + Hexadecenoyl-CoA (n-C16:1CoA) => CoA + H+ + Hexadecenoate (n-C16:1) in the cytosol. Fatty-acid-CoA thioesterase (hexadecenoate), encoded by WP_031432930.1.
- ATP [cytosol] + CoA [cytosol] + H+ [periplasm] + Octadecanoate (n-C18:0) [periplasm] => AMP [cytosol] + H+ [cytosol] + Diphosphate [cytosol] + Stearoyl-CoA (n-C18:0CoA) [cytosol]. Fatty-acid-CoA ligase (octadecanoate transport via vectoral Co-A coupling), encoded by WP_031433422.1.
- H2O + Stearoyl-CoA (n-C18:0CoA) => CoA + H+ + Octadecanoate (n-C18:0) in the cytosol. Fatty-acid-CoA thioesterase (octadecanoate) (EC 3.1.2.2), no gene assigned.
- ATP [cytosol] + CoA [cytosol] + H+ [periplasm] + Octadecenoate (n-C18:1) [periplasm] => AMP [cytosol] + H+ [cytosol] + Octadecenoyl-CoA (n-C18:1CoA) [cytosol] + Diphosphate [cytosol]. Fatty-acid-CoA ligase (octadecenoate transport via vectoral Co-A coupling), encoded by WP_031433422.1.
- ATP [cytosol] + CoA [cytosol] + H+ [periplasm] + Hexanoate (n-C6:0) [periplasm] => AMP [cytosol] + H+ [cytosol] + Hexanoyl-CoA (n-C6:0CoA) [cytosol] + Diphosphate [cytosol]. Fatty-acid-CoA ligase (hexanoate transport via vectoral Co-A coupling), encoded by WP_031433422.1.
- ATP [cytosol] + CoA [cytosol] + H+ [periplasm] + Octanoate (n-C8:0) [periplasm] => AMP [cytosol] + H+ [cytosol] + Octanoyl-CoA (n-C8:0CoA) [cytosol] + Diphosphate [cytosol]. Fatty-acid-CoA ligase (octanoate transport via vectoral Co-A coupling), encoded by WP_031433422.1.
- Acetyl-CoA + D-Glucosamine 1-phosphate => N-Acetyl-D-glucosamine 1-phosphate + CoA + H+ in the cytosol. Glucosamine-1-phosphate N-acetyltransferase (EC 2.3.1.157), encoded by WP_031434236.1.
- N-Acetyl-D-glucosamine 1-phosphate + H+ + UTP => Diphosphate + UDP-N-acetyl-D-glucosamine in the cytosol. UDP-N-acetylglucosamine diphosphorylase (EC 2.7.7.23), encoded by WP_031434236.1.
- Phosphoenolpyruvate + UDP-N-acetyl-D-glucosamine => Phosphate + UDP-N-acetyl-3-O-(1-carboxyvinyl)-D-glucosamine in the cytosol. UDP-N-acetylglucosamine 1-carboxyvinyltransferase (EC 2.5.1.7), encoded by WP_031433952.1.
- H+ + NADPH + UDP-N-acetyl-3-O-(1-carboxyvinyl)-D-glucosamine => NADP+ + UDP-N-acetylmuramate in the cytosol. UDP-N-acetylenolpyruvoylglucosamine reductase (EC 1.3.1.98), encoded by WP_031433876.1.
- L-Alanine + ATP + UDP-N-acetylmuramate => ADP + H+ + Phosphate + UDP-N-acetylmuramoyl-L-alanine in the cytosol. UDP-N-acetylmuramoyl-L-alanine synthetase (EC 6.3.2.8), encoded by WP_031433877.1.
- ATP + D-Glutamate + UDP-N-acetylmuramoyl-L-alanine => ADP + H+ + Phosphate + UDP-N-acetylmuramoyl-L-alanyl-D-glutamate in the cytosol. UDP-N-acetylmuramoyl-L-alanyl-D-glutamate synthetase (EC 6.3.2.9), encoded by WP_031433880.1.
- Meso-2,6-Diaminoheptanedioate + ATP + UDP-N-acetylmuramoyl-L-alanyl-D-glutamate => ADP + H+ + Phosphate + UDP-N-acetylmuramoyl-L-alanyl-D-gamma-glutamyl-meso-2,6-diaminopimelate in the cytosol. UDP-N-acetylmuramoyl-L-alanyl-D-glutamyl-meso-2,6-diaminopimelate synthetase (EC 6.3.2.13), encoded by WP_031433883.1.
- CTP + D-Glucose 1-phosphate + H+ <=> Diphosphate + CDP-glucose in the cytosol. Alpha-D-glucose cytidylyltransferase (EC 2.7.7.33), encoded by WP_031435682.1.
- CDP-glucose => H2O + CDP-4-dehydro-6-deoxy-D-glucose in the cytosol. CDP glucose 4 6 dehydratase (EC 4.2.1.45), no gene assigned.
- H+ + NADH + CDP-4-dehydro-6-deoxy-D-glucose => H2O + NAD+ + CDP-4-dehydro-3-6-dideoxy-D-glucose in the cytosol. CDP 4 dehydro 6 deoxyglucose reductase, no gene assigned.
- H+ + NADH + CDP-4-dehydro-3-6-dideoxy-D-glucose => NAD+ + CDP-abequose in the cytosol. CDP abequose synthase, no gene assigned.
- DTTP + D-Glucose 1-phosphate + H+ => DTDPglucose + Diphosphate in the cytosol. Glucose-1-phosphate thymidylyltransferase (EC 2.7.7.24), encoded by WP_031433464.1 or WP_031435257.1 or WP_031435682.1.
- DTDPglucose => DTDP-4-dehydro-6-deoxy-D-glucose + H2O in the cytosol. DTDPglucose 4,6-dehydratase (EC 4.2.1.46), encoded by WP_031433465.1 or WP_031435256.1 or WP_031435683.1.
- DTDP-4-dehydro-6-deoxy-D-glucose => DTDP-4-dehydro-6-deoxy-L-mannose in the cytosol. DTDP-4-dehydrorhamnose 3,5-epimerase (EC 5.1.3.13), encoded by WP_031433463.1.
- DTDP-4-dehydro-6-deoxy-L-mannose + H+ + NADPH => DTDP-L-rhamnose + NADP+ in the cytosol. DTDP-4-dehydrorhamnose reductase (EC 1.1.1.133), encoded by WP_031433462.1 or WP_031434439.1.
- D-Glucose 1-phosphate + H+ + UTP => Diphosphate + UDPglucose in the cytosol. UTP-glucose-1-phosphate uridylyltransferase (irreversible) (EC 2.7.7.9), encoded by WP_031433428.1.
- H2O + 2 NAD+ + UDPglucose => 3 H+ + 2 NADH + UDP-D-glucuronate in the cytosol. UDPglucose 6-dehydrogenase (EC 1.1.1.22), encoded by WP_031434977.1.
- D-Fructose 6-phosphate + L-Glutamine => D-Glucosamine 6-phosphate + L-Glutamate in the cytosol. Glutamine-fructose-6-phosphate transaminase (EC 2.6.1.16), encoded by WP_031434235.1.
- D-Glucosamine 1-phosphate <=> D-Glucosamine 6-phosphate in the cytosol. Phosphoglucosamine mutase (EC 5.4.2.10), encoded by WP_031433677.1.
- GDP + H+ + D-Mannose 1-phosphate => GDP-D-mannose + Phosphate in the cytosol. Mannose-1-phosphate guanylyltransferase (GDP) (EC 2.7.7.22), encoded by WP_031434411.1.
- GDP-D-mannose + H2O => GDP + H+ + D-Mannose in the cytosol. GDP-mannose mannosyl hydrolase, encoded by WP_051907027.1.
- H2O + 1D-myo-Inositol 1-phosphate => Myo-Inositol + Phosphate in the cytosol. Myo-inositol 1-phosphatase (EC 3.1.3.25), encoded by WP_031432982.1.
- Acetyl-CoA + Undecaprenyl diphosphate galactose-rhamnose-mannose-abequose => CoA + Undecaprenyl diphosphate galactose-rhamnose-mannose-abequose-acetyl in the cytosol. O-antigen Acetyl-Transferase, no gene assigned.
- H2O + Undecaprenyl diphosphate => H+ + Phosphate + Undecaprenyl phosphate in the cytosol. Undecaprenyl-diphosphatase, encoded by WP_031435506.1.
- H2O + Undecaprenyl diphosphate => H+ + Phosphate + Undecaprenyl phosphate in the extracellular space. Undecaprenyl-diphosphatase (periplasm), encoded by WP_031435506.1.

Genes: WP_031432764.1, WP_031433276.1, WP_031433360.1, WP_031433442.1, WP_031433519.1, WP_031434513.1, WP_031432763.1, WP_031433440.1, WP_031434677.1, WP_084191057.1, WP_031433875.1, WP_031435254.1, WP_031433710.1, WP_031432930.1, WP_031433422.1, WP_031434236.1, WP_031435682.1, WP_031433464.1, WP_031435257.1, WP_031433428.1, WP_051907027.1, WP_031434235.1, WP_031434411.1, WP_031432982.1, WP_031433881.1, WP_031433677.1, WP_031433463.1, WP_031433462.1, WP_031434439.1, WP_031433465.1, WP_031435256.1, WP_031435683.1, WP_031433883.1, WP_031433952.1, WP_031433878.1, WP_031433880.1, WP_031433877.1, WP_031433876.1, WP_031435506.1, WP_031434977.1, WP_031433882.1

Subsystem: Cell Envelope Biosynthesis